One subsystem of 2754044.3 (emmamglass/ProbioticsAndWomensHealth), a genome-scale metabolic model of Centipeda timonae: 33 reactions and 9 genes.
The model file names no subsystems; reactions are grouped by the subsystem or pathway that their identifiers have in BiGG, VMH, KEGG or MetaCyc, so a group may be only a fragment of its pathway.
Identifiers like hxa:Halxa_2696 are KEGG genes, often of other species, which seem to stand in for this genome's matching genes.

- ATP + Acetyl-CoA + H2CO3 -> Malonyl-CoA + ADP + Phosphate + H+ in the cytosol. ACCOACr (EC 6.4.1.2), encoded by hxa:Halxa_2696.
- ACP + H+ + Malonyl-CoA <-> Malonyl-acyl-carrierprotein- + CoA in the cytosol. FabD (EC 2.3.1.39, 2.3.1.85, 2.3.1.86), encoded by selt:BCS37_06840.
- Butyryl-ACP + Malonyl-acyl-carrierprotein- <-> CO2 + 3-Oxohexanoyl-[acp] + ACP in the cytosol. 3-oxo-hexanoyl-[acyl-carrier protein] synthase (EC 2.3.1.179, 2.3.1.180, 2.3.1.41), encoded by selt:BCS37_06820.
- NADP + D-3-Hydroxyhexanoyl-[acp] <-> 3-Oxohexanoyl-[acp] + NADPH in the cytosol. 3-Hydroxyhexanoyl-[Acyl-Carrier Protein] Reductase (EC 1.1.1.100, 2.3.1.85, 2.3.1.86), encoded by selt:BCS37_06835 or dwd:DSCW_59060.
- Myristoyl-ACP + Malonyl-acyl-carrierprotein- <-> CO2 + 3-oxohexadecanoyl-acp + ACP in the cytosol. 3-oxoacyl-[acyl-carrier-protein] synthase (EC 2.3.1.179, 2.3.1.180, 2.3.1.41), encoded by selt:BCS37_06820.
- NADP + 2 H+ + R-3-hydroxypalmitoyl-acyl-carrierprotein- <-> 3-oxohexadecanoyl-acp + NADPH in the cytosol. (3R)-3-Hydroxypalmitoyl-[acyl-carrier-protein]:NADP+ oxidoreductase (EC 1.1.1.100, 2.3.1.85, 2.3.1.86), encoded by selt:BCS37_06835 or dwd:DSCW_59060.
- Octanoyl-ACP + Malonyl-acyl-carrierprotein- <-> CO2 + 3-oxodecanoyl-acp + ACP in the cytosol. 3-oxo-decanoyl-[acyl-carrier protein] synthase (EC 2.3.1.179, 2.3.1.180, 2.3.1.41), encoded by selt:BCS37_06820.
- NADP + (R)-3-Hydroxydecanoyl-[acyl-carrier protein] <-> 3-oxodecanoyl-acp + NADPH + H+ in the cytosol. (3R)-3-Hydroxydecanoyl-[acyl-carrier-protein]:NADP+ oxidoreductase (EC 1.1.1.100, 2.3.1.85, 2.3.1.86), encoded by selt:BCS37_06835 or dwd:DSCW_59060.
- Dodecanoyl-ACP + Malonyl-acyl-carrierprotein- <-> CO2 + 3-oxotetradecanoyl-acp + ACP in the cytosol. Beta-Ketoacyl-Acp Synthetase (EC 2.3.1.179, 2.3.1.180, 2.3.1.41), encoded by selt:BCS37_06820.
- NADP + HMA <-> 3-oxotetradecanoyl-acp + NADPH in the cytosol. 3-Oxo-Meristoyl-[Acyl-Carrier Protein] Reductase (EC 1.1.1.100, 2.3.1.85, 2.3.1.86), encoded by selt:BCS37_06835 or dwd:DSCW_59060.
- H+ + Hexanoyl-ACP + Malonyl-acyl-carrierprotein- <-> CO2 + 3-oxooctanoyl-acp + ACP in the cytosol. 3-oxo-octanoyl-[acyl-carrier protein] synthase (EC 2.3.1.179, 2.3.1.180, 2.3.1.41), encoded by selt:BCS37_06820.
- NADP + (R)-3-Hydroxyoctanoyl-[acyl-carrier protein] <-> 3-oxooctanoyl-acp + NADPH + H+ in the cytosol. (3R)-3-Hydroxyoctanoyl-[acyl-carrier-protein]:NADP+ oxidoreductase (EC 1.1.1.100, 2.3.1.85, 2.3.1.86), encoded by selt:BCS37_06835 or dwd:DSCW_59060.
- Acetyl-ACP + Malonyl-acyl-carrierprotein- <-> CO2 + Acetoacetyl-ACP + ACP in the cytosol. Acetoacetyl-[Acyl-Carrier Protein] Synthase (EC 2.3.1.179, 2.3.1.180, 2.3.1.41), encoded by selt:BCS37_06820.
- NADP + (R)-3-Hydroxybutanoyl-[acyl-carrier protein] <-> Acetoacetyl-ACP + NADPH in the cytosol. (3R)-3-Hydroxybutanoyl-[acyl-carrier protein]:NADP+ oxidoreductase (EC 1.1.1.100, 2.3.1.85, 2.3.1.86), encoded by selt:BCS37_06835 or dwd:DSCW_59060.
- Decanoyl-ACP + Malonyl-acyl-carrierprotein- <-> CO2 + 3-oxododecanoyl-acp + ACP in the cytosol. 3-oxo-dodecanoyl-[acyl-carrier protein] synthase (EC 2.3.1.179, 2.3.1.180, 2.3.1.41), encoded by selt:BCS37_06820.
- NADP + D-3-Hydroxydodecanoyl-[acp] <-> 3-oxododecanoyl-acp + NADPH in the cytosol. 3-Oxo-Dodecanoyl-[Acyl-Carrier Protein] Reductase (EC 1.1.1.100, 2.3.1.85, 2.3.1.86), encoded by selt:BCS37_06835 or dwd:DSCW_59060.
- H+ + hexadecanoyl-acp + Malonyl-acyl-carrierprotein- <-> 3-Oxostearoyl-[acp] + CO2 + ACP in the cytosol. 3-Oxoacyl-[Acyl-Carrier-Protein] Synthase Homolog (EC 2.3.1.-, 2.3.1.179, 2.3.1.41), encoded by selt:BCS37_06820.
- Acetyl-CoA + ACP <-> CoA + Acetyl-ACP in the cytosol. acetyl-CoA:[acyl-carrier-protein] S-acetyltransferase (EC 2.3.1.179, 2.3.1.180, 2.3.1.38), no gene assigned.
- Butyryl-ACP + NAD <-> But-2-enoyl-[acyl-carrier protein] + NADH + 2 H+ in the cytosol. 2enoyl-acp reductase (c4:0) (EC 1.3.1.9, 2.3.1.86), encoded by selt:BCS37_06845 or selt:BCS37_07235.
- (R)-3-Hydroxybutanoyl-[acyl-carrier protein] <-> H2O + But-2-enoyl-[acyl-carrier protein] in the cytosol. Crotonoyl-[Acyl-Carrier-Protein] Hydratase (EC 4.2.1.58), encoded by selt:BCS37_09270.
- Myristoyl-ACP + NAD <-> (2E)-Tetradecenoyl-[acp] + NADH + 2 H+ in the cytosol. C-acyltransferase(decarboxylating, oxoacyl- and enoyl-reducing) (EC 1.3.1.9, 2.3.1.86), encoded by selt:BCS37_06845 or selt:BCS37_07235.
- HMA <-> H2O + (2E)-Tetradecenoyl-[acp] in the cytosol. Fatty-Acid Synthase (EC 2.3.1.85, 2.3.1.86, 4.2.1.59), encoded by selt:BCS37_09270.
- Dodecanoyl-ACP + NAD <-> (2E)-Dodecenoyl-[acp] + NADH + 2 H+ in the cytosol. Trans Dodec-2-Enoyl-[Acp] Reductase (EC 1.3.1.9, 2.3.1.86), encoded by selt:BCS37_06845 or selt:BCS37_07235.
- D-3-Hydroxydodecanoyl-[acp] <-> H2O + (2E)-Dodecenoyl-[acp] in the cytosol. Fatty-Acid Synthase (EC 2.3.1.85, 2.3.1.86, 4.2.1.58), encoded by selt:BCS37_09270.
- hexadecanoyl-acp + NAD <-> (2E)-Hexadecenoyl-[acp] + NADH + H+ in the cytosol. 2enoyl-acp reductase (c16:0) (EC 1.3.1.9, 2.3.1.86), encoded by selt:BCS37_06845 or selt:BCS37_07235.
- R-3-hydroxypalmitoyl-acyl-carrierprotein- + 2 H+ <-> H2O + (2E)-Hexadecenoyl-[acp] in the cytosol. Fatty-Acid Synthase (EC 2.3.1.85, 2.3.1.86, 4.2.1.61), encoded by selt:BCS37_09270.
- Octanoyl-ACP + NAD <-> (2E)-Octenoyl-[acp] + NADH + H+ in the cytosol. Trans Oct-2-Enoyl-[Acp] Reductase (EC 1.3.1.9, 2.3.1.86), encoded by selt:BCS37_06845 or selt:BCS37_07235.
- (R)-3-Hydroxyoctanoyl-[acyl-carrier protein] <-> H2O + (2E)-Octenoyl-[acp] in the cytosol. Fatty-Acid Synthase (EC 2.3.1.85, 2.3.1.86, 4.2.1.58), encoded by selt:BCS37_09270.
- Decanoyl-ACP + NAD <-> (2E)-Decenoyl-[acp] + NADH + 2 H+ in the cytosol. 2enoyl-acp reductase (c10:0) (EC 1.3.1.9, 2.3.1.86), encoded by selt:BCS37_06845 or selt:BCS37_07235.
- (R)-3-Hydroxydecanoyl-[acyl-carrier protein] <-> H2O + H+ + (2E)-Decenoyl-[acp] in the cytosol. Fatty-Acid Synthase (EC 2.3.1.85, 2.3.1.86, 4.2.1.58), encoded by selt:BCS37_09270.
- Hexanoyl-ACP + NAD <-> (2E)-Hexenoyl-[acp] + NADH + H+ in the cytosol. Trans Hex-2-Enoyl-[Acp]-Reductase (EC 1.3.1.9, 2.3.1.86), encoded by selt:BCS37_06845 or selt:BCS37_07235.
- D-3-Hydroxyhexanoyl-[acp] <-> H2O + (2E)-Hexenoyl-[acp] in the cytosol. Fatty-Acid Synthase (EC 2.3.1.85, 2.3.1.86, 4.2.1.58), encoded by selt:BCS37_09270.
- Palmitate + ATP + CoA -> Palmitoyl-CoA + PPi + AMP + H+ in the cytosol. Acyl-Coenzyme A Ligase (EC 6.2.1.3), encoded by bgm:CAL15_20670.

Subsystem: Fatty acid biosynthesis